# Base excision repair - Phaeobacter porticola
KEGG pathway php03410
Organism: Phaeobacter porticola (Prokaryotes > Bacteria > Alphaproteobacteria > Phaeobacter)
Derived from the reference map by orthology, which does not show that the pathway is active here.
Class: Genetic Information Processing > Replication and repair

Base excision repair (BER) is the predominant DNA damage repair pathway for the processing of small base lesions, derived from oxidation and alkylation damages. BER is normally defined as DNA repair initiated by lesion-specific DNA glycosylases and completed by either of the two sub-pathways: short-patch BER where only one nucleotide is replaced and long-patch BER where 2-13 nucleotides are replaced. Each sub-pathway of BER relies on the formation of protein complexes that assemble at the site of the DNA lesion and facilitate repair in a coordinated fashion. This process of complex formation appears to provide an increase in specificity and efficiency to the BER pathway, thereby facilitating the maintenance of genome integrity by preventing the accumulation of highly toxic repair intermediates.

Genes
nth (PhaeoP97_00601): endonuclease III [K10773; EC 3.2.2.-, 4.2.99.18]
ung (PhaeoP97_01697): uracil-DNA glycosylase Ung [K03648; EC 3.2.2.27]
mutY (PhaeoP97_03264): A/G-specific adenine glycosylase MutY [K03575; EC 3.2.2.31]
mutM (PhaeoP97_03555): formamidopyrimidine-DNA glycosylase MutM [K10563; EC 3.2.2.23, 4.2.99.18]
PhaeoP97_01651: putative DNA repair protein [K01247; EC 3.2.2.21]
PhaeoP97_02169: putative DNA-3-methyladenine glycosylase 1 [K01246; EC 3.2.2.20]
PhaeoP97_03053: putative uracil DNA glycosylase [K21929; EC 3.2.2.27]
PhaeoP97_03609: uracil-DNA glycosylase, family 4 [K21929; EC 3.2.2.27]
xthA (PhaeoP97_01102): exodeoxyribonuclease III [K01142; EC 3.1.11.2]
PhaeoP97_03242: putative exodeoxyribonuclease III [K01142; EC 3.1.11.2]
polA (PhaeoP97_00104): DNA polymerase I [K02335; EC 2.7.7.7]
recJ (PhaeoP97_00827): single-stranded-DNA-specific exonuclease RecJ [K07462; EC 3.1.-.-]
ligA (PhaeoP97_01434): DNA ligase LigA [K01972; EC 6.5.1.2]
